Organism: Paenibacillus solani. Proteins placed by automatic annotation (unreviewed entries).

Sub-pathway: (S)-dihydroorotate from bicarbonate
Step 1 of 3: carbamoyl-phosphate synthase (glutamine-hydrolyzing) (EC 6.3.5.5); glutaminase (EC 3.5.1.2). Genes: carA (AM231_04330, A0A0M1P2E8)
  hydrogencarbonate + L-glutamine + 2 ATP + H2O = carbamoyl phosphate + L-glutamate + 2 ADP + phosphate + 2 H(+) [RHEA:18633]
  L-glutamine + H2O = L-glutamate + NH4(+) [RHEA:15889]
Step 1 of 3: carbamoyl-phosphate synthase (glutamine-hydrolyzing) (EC 6.3.5.5); carbamoyl-phosphate synthase (ammonia) (EC 6.3.4.16). Genes: carB (AM231_04335, A0A0M1P1W5)
  hydrogencarbonate + L-glutamine + 2 ATP + H2O = carbamoyl phosphate + L-glutamate + 2 ADP + phosphate + 2 H(+) [RHEA:18633]
  hydrogencarbonate + NH4(+) + 2 ATP = carbamoyl phosphate + 2 ADP + phosphate + 2 H(+) [RHEA:18029]
Step 2 of 3: aspartate carbamoyltransferase (EC 2.1.3.2). Genes: pyrB (AM231_04320, A0A0M1P1S8)
  carbamoyl phosphate + L-aspartate = N-carbamoyl-L-aspartate + phosphate + H(+) [RHEA:20013]
Step 3 of 3: dihydroorotase (EC 3.5.2.3). Genes: pyrC (AM231_04325, A0A0M1P321)
  (S)-dihydroorotate + H2O = N-carbamoyl-L-aspartate + H(+) [RHEA:24296]

Sub-pathway: orotate from (S)-dihydroorotate (quinone route)
Step 1 of 1: dihydroorotate dehydrogenase (quinone) (EC 1.3.5.2); dihydroorotate dehydrogenase (NAD(+)) (EC 1.3.1.14). Genes: pyrD (AM231_15750, A0A0M1P7Z4)
  (S)-dihydroorotate + a quinone = orotate + a quinol [RHEA:30187]
  (S)-dihydroorotate + NAD(+) = orotate + NADH + H(+) [RHEA:13513]

Sub-pathway: UMP from orotate
Step 1 of 2: orotate phosphoribosyltransferase (EC 2.4.2.10). Genes: pyrE (AM231_04345, A0A0M1P1T3)
  orotidine 5'-phosphate + diphosphate = orotate + 5-phospho-alpha-D-ribose 1-diphosphate [RHEA:10380]
Step 2 of 2: orotidine-5'-phosphate decarboxylase (EC 4.1.1.23). Genes: pyrF (AM231_04340, A0A0M1P243)
  orotidine 5'-phosphate + H(+) = UMP + CO2 [RHEA:11596]

Not placed at a step:
Member. Genes: pyrD (AM231_22310, A0A0M1N3W9)
  (S)-dihydroorotate + A = orotate + AH2 [RHEA:18073]

Pathway: UMP biosynthesis via de novo pathway (pyrimidine metabolism) in Paenibacillus solani.
